Organism: Nocardioides agri. Proteins placed by automatic annotation (unreviewed entries).

Member: glucose-1-phosphate adenylyltransferase (EC 2.7.7.27). Genes: glgC (GON03_16585, A0A6L6XTR4)
  alpha-D-glucose 1-phosphate + ATP + H(+) = ADP-alpha-D-glucose + diphosphate [RHEA:12120]
Member: maltokinase (EC 2.7.1.175). Genes: GON03_00830 (A0A6L6XLU3)
  D-maltose + ATP = alpha-maltose 1-phosphate + ADP + H(+) [RHEA:31915]
Other members. Genes: glgB (GON03_00835, A0A6L6XL89)

Pathway: glycogen biosynthesis (glycan biosynthesis) in Nocardioides agri.
